GMP biosynthesis in Mesorhizobium helmanticense

Class: Purine metabolism. Proteins placed by automatic annotation (unreviewed entries).

Sub-pathway: GMP from XMP (L-Gln route)
Step 1 of 1: GMP synthase (glutamine-hydrolyzing) (EC 6.3.5.2). Genes: guaA (C9427_07175, A0A2T4IZS1)
  XMP + L-glutamine + ATP + H2O = GMP + L-glutamate + AMP + diphosphate + 2 H(+) [RHEA:11680]
